A KEGG organism pathway
Organism: Caenorhabditis briggsae (nematode) (Eukaryotes > Animals > other Ecdysozoa > Nematodes)
Genes are placed on KEGG's reference pathway by orthology. The organism may not use every step.

Reaction sequence 1 (genes listed for only part of it):
(1) 5-Phospho-alpha-D-ribose 1-diphosphate + L-Glutamine => 5-Phosphoribosylamine. 5-Phosphoribosylamine + Diphosphate + L-Glutamate <=> L-Glutamine + 5-Phospho-alpha-D-ribose 1-diphosphate + H2O (R01072, EC 2.4.2.14). Catalysed by amidophosphoribosyltransferase: CBG_18013.
(2) 5-Phosphoribosylamine => 5'-Phosphoribosylglycinamide. ATP + 5-Phosphoribosylamine + Glycine <=> ADP + Orthophosphate + 5'-Phosphoribosylglycinamide (R04144, EC 6.3.4.13). Catalysed by phosphoribosylamine--glycine ligase / phosphoribosylglycinamide formyltransferase / phosphoribosylformylglycinamidine cyclo-ligase: CBG_10863.
(3) 5'-Phosphoribosylglycinamide => 5'-Phosphoribosyl-N-formylglycinamide. 10-Formyltetrahydrofolate + 5'-Phosphoribosylglycinamide <=> Tetrahydrofolate + 5'-Phosphoribosyl-N-formylglycinamide (R04325, EC 2.1.2.2). Catalysed by phosphoribosylamine--glycine ligase / phosphoribosylglycinamide formyltransferase / phosphoribosylformylglycinamidine cyclo-ligase: CBG_10863.
(4) 5'-Phosphoribosyl-N-formylglycinamide => 2-(Formamido)-N1-(5'-phosphoribosyl)acetamidine. ATP + 5'-Phosphoribosyl-N-formylglycinamide + L-Glutamine + H2O <=> ADP + Orthophosphate + 2-(Formamido)-N1-(5'-phosphoribosyl)acetamidine + L-Glutamate (R04463, EC 6.3.5.3). Catalysed by phosphoribosylformylglycinamidine synthase: CBG_18026.
(5) 2-(Formamido)-N1-(5'-phosphoribosyl)acetamidine => Aminoimidazole ribotide. ATP + 2-(Formamido)-N1-(5'-phosphoribosyl)acetamidine <=> ADP + Orthophosphate + Aminoimidazole ribotide (R04208, EC 6.3.3.1). Catalysed by phosphoribosylamine--glycine ligase / phosphoribosylglycinamide formyltransferase / phosphoribosylformylglycinamidine cyclo-ligase: CBG_10863.
(6) Aminoimidazole ribotide => 5-Carboxyamino-1-(5-phospho-D-ribosyl)imidazole. Reaction R07404. No gene is listed for this step.
(7) 5-Carboxyamino-1-(5-phospho-D-ribosyl)imidazole <=> 1-(5-Phospho-D-ribosyl)-5-amino-4-imidazolecarboxylate. Reaction R07405. No gene is listed for this step.
* Alternative to steps 6-7: Aminoimidazole ribotide <=> 1-(5-Phospho-D-ribosyl)-5-amino-4-imidazolecarboxylate. 1-(5-Phospho-D-ribosyl)-5-amino-4-imidazolecarboxylate <=> Aminoimidazole ribotide + CO2 (R04209, EC 4.1.1.21). Catalysed by phosphoribosylaminoimidazole carboxylase / phosphoribosylaminoimidazole-succinocarboxamide synthase: CBG_03675.
(8) 1-(5-Phospho-D-ribosyl)-5-amino-4-imidazolecarboxylate <=> 1-(5'-Phosphoribosyl)-5-amino-4-(N-succinocarboxamide)-imidazole. ATP + 1-(5-Phospho-D-ribosyl)-5-amino-4-imidazolecarboxylate + L-Aspartate <=> ADP + Orthophosphate + 1-(5'-Phosphoribosyl)-5-amino-4-(N-succinocarboxamide)-imidazole (R04591, EC 6.3.2.6). Catalysed by phosphoribosylaminoimidazole carboxylase / phosphoribosylaminoimidazole-succinocarboxamide synthase: CBG_03675.
(9) 1-(5'-Phosphoribosyl)-5-amino-4-(N-succinocarboxamide)-imidazole <=> 1-(5'-Phosphoribosyl)-5-amino-4-imidazolecarboxamide. 1-(5'-Phosphoribosyl)-5-amino-4-(N-succinocarboxamide)-imidazole <=> Fumarate + 1-(5'-Phosphoribosyl)-5-amino-4-imidazolecarboxamide (R04559, EC 4.3.2.2). Catalysed by adenylosuccinate lyase: CBG_21917.
(10) 1-(5'-Phosphoribosyl)-5-amino-4-imidazolecarboxamide => 1-(5'-Phosphoribosyl)-5-formamido-4-imidazolecarboxamide. 10-Formyltetrahydrofolate + 1-(5'-Phosphoribosyl)-5-amino-4-imidazolecarboxamide <=> Tetrahydrofolate + 1-(5'-Phosphoribosyl)-5-formamido-4-imidazolecarboxamide (R04560, EC 2.1.2.3). Catalysed by phosphoribosylaminoimidazolecarboxamide formyltransferase / IMP cyclohydrolase: CBG_17698.
(11) 1-(5'-Phosphoribosyl)-5-formamido-4-imidazolecarboxamide <=> IMP. IMP + H2O <=> 1-(5'-Phosphoribosyl)-5-formamido-4-imidazolecarboxamide (R01127, EC 3.5.4.10). Catalysed by phosphoribosylaminoimidazolecarboxamide formyltransferase / IMP cyclohydrolase: CBG_17698.

Reaction sequence 2:
(1) AMP => IMP. AMP + H2O <=> IMP + Ammonia (R00181, EC 3.5.4.6). Catalysed by AMP deaminase: CBG_02349.
(2) IMP => Inosine. IMP + H2O <=> Inosine + Orthophosphate (R01126, EC 3.1.3.5). Catalysed by 5'-nucleotidase: CBG_02038.
(3) From the substrate of step 1: AMP => Adenosine. AMP + H2O <=> Adenosine + Orthophosphate (R00183, EC 3.1.3.5). Catalysed by 5'-nucleotidase: CBG_02038.
(4) Adenosine => Inosine. Adenosine + H2O <=> Inosine + Ammonia (R01560, EC 3.5.4.4). Catalysed by adenosine deaminase: CBG_05749, CBG_05751.
(5) Inosine <=> Hypoxanthine. Inosine + Orthophosphate <=> Hypoxanthine + alpha-D-Ribose 1-phosphate (R01863, EC 2.4.2.1). Catalysed by purine-nucleoside phosphorylase: CBG_13501, CBG_16977.
(6) Hypoxanthine => Xanthine. Hypoxanthine + NAD+ + H2O <=> Xanthine + NADH + H+ (R01768, EC 1.17.1.4). Catalysed by xanthine dehydrogenase/oxidase: CBG_21624. Alternatively: Hypoxanthine + Oxygen + H2O <=> Xanthine + Hydrogen peroxide (R01769, EC 1.17.3.2). Catalysed by xanthine dehydrogenase/oxidase: CBG_21624.
(7) Xanthine => Urate. Xanthine + NAD+ + H2O <=> Urate + NADH + H+ (R02103, EC 1.17.1.4). Catalysed by xanthine dehydrogenase/oxidase: CBG_21624. Alternatively: Xanthine + H2O + Oxygen <=> Urate + Hydrogen peroxide (R02107, EC 1.17.3.2). Catalysed by xanthine dehydrogenase/oxidase: CBG_21624.

Reaction sequence 3:
(1) IMP => Xanthosine 5'-phosphate. IMP + NAD+ + H2O <=> Xanthosine 5'-phosphate + NADH + H+ (R01130, EC 1.1.1.205). Catalysed by IMP dehydrogenase: CBG_05718.
(2) Xanthosine 5'-phosphate => GMP. ATP + Xanthosine 5'-phosphate + Ammonia <=> AMP + Diphosphate + GMP (R01230, EC 6.3.5.2). Catalysed by GMP synthase (glutamine-hydrolysing): CBG_03001. Alternatively: ATP + Xanthosine 5'-phosphate + L-Glutamine + H2O <=> AMP + Diphosphate + GMP + L-Glutamate (R01231, EC 6.3.5.2). Catalysed by GMP synthase (glutamine-hydrolysing): CBG_03001.
(3) GMP <=> GDP. ATP + GMP <=> ADP + GDP (R00332, EC 2.7.4.8). Catalysed by guanylate kinase: Cbr-guk-1 (CBG_11972).
(4) GDP <=> GTP. ATP + GDP <=> ADP + GTP (R00330, EC 2.7.4.6). Catalysed by nucleoside-diphosphate kinase: Cbr-ndk-1 (CBG_02247), CBG_05895.

Reaction sequence 4:
(1) IMP => N6-(1,2-Dicarboxyethyl)-AMP. GTP + IMP + L-Aspartate <=> GDP + Orthophosphate + N6-(1,2-Dicarboxyethyl)-AMP (R01135, EC 6.3.4.4). Catalysed by adenylosuccinate synthase: CBG_08829.
(2) N6-(1,2-Dicarboxyethyl)-AMP => AMP. N6-(1,2-Dicarboxyethyl)-AMP <=> Fumarate + AMP (R01083, EC 4.3.2.2). Catalysed by adenylosuccinate lyase: CBG_21917.
(3) AMP <=> ADP. ATP + AMP <=> 2 ADP (R00127, EC 2.7.4.3). Catalysed by adenylate kinase: CBG_03104, CBG_17377, CBG_21240; adenylate kinase: CBG_00957.
(4) ADP <=> ATP. ATP + NDP <=> ADP + Nucleoside triphosphate (R00331, EC 2.7.4.6). Catalysed by nucleoside-diphosphate kinase: Cbr-ndk-1, CBG_05895.

Reaction sequence 5:
(1) ADP => dADP. dADP + Thioredoxin disulfide + H2O <=> Thioredoxin + ADP (R02017, EC 1.17.4.1). Catalysed by ribonucleoside-diphosphate reductase subunit M1: Cbr-rnr-1 (CBG_10154); ribonucleoside-diphosphate reductase subunit M2: Cbr-rnr-2 (CBG_20205).
(2) dADP <=> dATP. ATP + dADP <=> ADP + dATP (R01137, EC 2.7.4.6). Catalysed by nucleoside-diphosphate kinase: Cbr-ndk-1, CBG_05895.
(3) New starting compound: GDP => dGDP. dGDP + Thioredoxin disulfide + H2O <=> GDP + Thioredoxin (R02019, EC 1.17.4.1). Catalysed by ribonucleoside-diphosphate reductase subunit M1: Cbr-rnr-1; ribonucleoside-diphosphate reductase subunit M2: Cbr-rnr-2.
(4) dGDP <=> dGTP. ATP + dGDP <=> ADP + dGTP (R01857, EC 2.7.4.6). Catalysed by nucleoside-diphosphate kinase: Cbr-ndk-1, CBG_05895.
(5) New starting compound: CDP => dCDP. dCDP + Thioredoxin disulfide + H2O <=> Thioredoxin + CDP (R02024, EC 1.17.4.1). Catalysed by ribonucleoside-diphosphate reductase subunit M1: Cbr-rnr-1; ribonucleoside-diphosphate reductase subunit M2: Cbr-rnr-2.
(6) dCDP => dCTP. ATP + dCDP <=> ADP + dCTP (R02326, EC 2.7.4.6). Catalysed by nucleoside-diphosphate kinase: Cbr-ndk-1, CBG_05895.
(7) New starting compound: UDP => dUDP. dUDP + Thioredoxin disulfide + H2O <=> Thioredoxin + UDP (R02018, EC 1.17.4.1). Catalysed by ribonucleoside-diphosphate reductase subunit M1: Cbr-rnr-1; ribonucleoside-diphosphate reductase subunit M2: Cbr-rnr-2.
(8) dUDP => dUTP. ATP + dUDP <=> ADP + dUTP (R02331, EC 2.7.4.6). Catalysed by nucleoside-diphosphate kinase: Cbr-ndk-1, CBG_05895.

Reaction sequence 6 (genes listed for only part of it):
(1) GMP => Guanosine. GMP + H2O <=> Guanosine + Orthophosphate (R01227, EC 3.1.3.5). Catalysed by 5'-nucleotidase: CBG_02038.
(2) Guanosine <=> Guanine. Guanosine + Orthophosphate <=> Guanine + alpha-D-Ribose 1-phosphate (R02147, EC 2.4.2.1). Catalysed by purine-nucleoside phosphorylase: CBG_13501, CBG_16977.
(3) Guanine => Xanthine. Reaction R01676. No gene is listed for this step.
(4) Xanthine => Urate. Reaction R02103 (CBG_21624), as in step 7 of reaction sequence 2. Alternatively: Reaction R02107 (CBG_21624), as in step 7 of reaction sequence 2.

Further reactions:
* 5-Hydroxyisourate => 5-Hydroxy-2-oxo-4-ureido-2,5-dihydro-1H-imidazole-5-carboxylate. 5-Hydroxyisourate + H2O <=> 5-Hydroxy-2-oxo-4-ureido-2,5-dihydro-1H-imidazole-5-carboxylate (R06601, EC 3.5.2.17). Catalysed by 5-hydroxyisourate hydrolase: CBG_04436.
* D-Ribose 5-phosphate => 5-Phospho-alpha-D-ribose 1-diphosphate. ATP + D-Ribose 5-phosphate <=> AMP + 5-Phospho-alpha-D-ribose 1-diphosphate (R01049, EC 2.7.6.1). Catalysed by ribose-phosphate pyrophosphokinase: CBG_16623.
* 1-(5'-Phosphoribosyl)-5-amino-4-imidazolecarboxamide <=> 5-Amino-4-imidazolecarboxyamide. 1-(5'-Phosphoribosyl)-5-amino-4-imidazolecarboxamide + Diphosphate <=> 5-Amino-4-imidazolecarboxyamide + 5-Phospho-alpha-D-ribose 1-diphosphate (R04378, EC 2.4.2.7). Catalysed by adenine phosphoribosyltransferase: CBG_14916.
* Hypoxanthine => IMP. IMP + Diphosphate <=> Hypoxanthine + 5-Phospho-alpha-D-ribose 1-diphosphate (R01132, EC 2.4.2.8). Catalysed by hypoxanthine phosphoribosyltransferase: CBG_19800.
* Adenine <=> Deoxyadenosine. Deoxyadenosine + Orthophosphate <=> Adenine + 2-Deoxy-D-ribose 1-phosphate (R02557, EC 2.4.2.1). Catalysed by purine-nucleoside phosphorylase: CBG_13501, CBG_16977.
* dAMP <=> dADP. ATP + dAMP <=> ADP + dADP (R01547, EC 2.7.4.3). Catalysed by adenylate kinase: CBG_03104, CBG_17377, CBG_21240; adenylate kinase: CBG_00957.
* dAMP <=> Deoxyadenosine. dAMP + H2O <=> Deoxyadenosine + Orthophosphate (R02088, EC 3.1.3.5, 3.1.3.89). Catalysed by 5'-nucleotidase: CBG_02038; 5'-deoxynucleotidase: CBG_01514.
* Deoxyadenosine => Deoxyinosine. Deoxyadenosine + H2O <=> Deoxyinosine + Ammonia (R02556, EC 3.5.4.4). Catalysed by adenosine deaminase: CBG_05749, CBG_05751.
* Deoxyinosine <=> Hypoxanthine. Deoxyinosine + Orthophosphate <=> Hypoxanthine + 2-Deoxy-D-ribose 1-phosphate (R02748, EC 2.4.2.1). Catalysed by purine-nucleoside phosphorylase: CBG_13501, CBG_16977.
* Adenine => 8-Hydroxyadenine. Adenine + NAD+ + H2O <=> 8-Hydroxyadenine + NADH + H+ (R12987, EC 1.17.1.4). Catalysed by xanthine dehydrogenase/oxidase: CBG_21624.
* 8-Hydroxyadenine => 2,8-Dihydroxyadenine. 8-Hydroxyadenine + NAD+ + H2O <=> 2,8-Dihydroxyadenine + NADH + H+ (R12988, EC 1.17.1.4). Catalysed by xanthine dehydrogenase/oxidase: CBG_21624.
* 8-Hydroxyadenine => 2,8-Dihydroxyadenine. 8-Hydroxyadenine + H2O + Oxygen <=> 2,8-Dihydroxyadenine + Hydrogen peroxide (R12990, EC 1.17.3.2). Catalysed by xanthine dehydrogenase/oxidase: CBG_21624.
* Adenine => 8-Hydroxyadenine. Adenine + H2O + Oxygen <=> 8-Hydroxyadenine + Hydrogen peroxide (R12989, EC 1.17.3.2). Catalysed by xanthine dehydrogenase/oxidase: CBG_21624.
* AMP <=> Adenine. AMP + Diphosphate <=> Adenine + 5-Phospho-alpha-D-ribose 1-diphosphate (R00190, EC 2.4.2.7). Catalysed by adenine phosphoribosyltransferase: CBG_14916.
* Adenosine <=> AMP. ATP + Adenosine <=> ADP + AMP (R00185, EC 2.7.1.20). Catalysed by adenosine kinase: CBG_06032.
* Adenosine <=> Adenine. Adenosine + Orthophosphate <=> Adenine + alpha-D-Ribose 1-phosphate (R01561, EC 2.4.2.1). Catalysed by purine-nucleoside phosphorylase: CBG_13501, CBG_16977.
* Xanthine => Xanthosine 5'-phosphate. Xanthosine 5'-phosphate + Diphosphate <=> Xanthine + 5-Phospho-alpha-D-ribose 1-diphosphate (R02142, EC 2.4.2.8). Catalysed by hypoxanthine phosphoribosyltransferase: CBG_19800.
* Xanthosine 5'-phosphate => Xanthosine. Xanthosine 5'-phosphate + H2O <=> Xanthosine + Orthophosphate (R02719, EC 3.1.3.5). Catalysed by 5'-nucleotidase: CBG_02038.
* Xanthosine <=> Xanthine. Xanthosine + Orthophosphate <=> Xanthine + alpha-D-Ribose 1-phosphate (R02297, EC 2.4.2.1). Catalysed by purine-nucleoside phosphorylase: CBG_13501, CBG_16977.
* P1,P4-Bis(5'-adenosyl)tetraphosphate => ATP. P1,P4-Bis(5'-adenosyl)tetraphosphate + H2O <=> ATP + AMP (R00184, EC 3.6.1.17). Catalysed by bis(5'-nucleosidyl)-tetraphosphatase: Cbr-ndx-4 (CBG_13634).
* ATP => 3',5'-Cyclic AMP. ATP <=> 3',5'-Cyclic AMP + Diphosphate (R00089, EC 4.6.1.1). Catalysed by adenylate cyclase 9: Cbr-acy-1 (CBG_18000).
* 3',5'-Cyclic AMP => AMP. 3',5'-Cyclic AMP + H2O <=> AMP (R00191, EC 3.1.4.17, 3.1.4.53). Catalysed by cAMP-specific phosphodiesterase 4: Cbr-pde-4 (CBG_13017); calcium/calmodulin-dependent 3',5'-cyclic nucleotide phosphodiesterase: Cbr-pde-1 (CBG_20362); cGMP-dependent 3',5'-cyclic phosphodiesterase: Cbr-pde-2 (CBG_06847); high affinity cAMP-specific and IBMX-insensitive 3',5'-cyclic phosphodiesterase 8: Cbr-pde-6 (CBG_18544); cAMP and cAMP-inhibited cGMP 3',5'-cyclic phosphodiesterase 10: Cbr-pde-5 (CBG_12836).
* GMP => IMP. IMP + Ammonia + NADP+ <=> GMP + NADPH + H+ (R01134, EC 1.7.1.7). Catalysed by GMP reductase: CBG_23625.
* Guanine => GMP. GMP + Diphosphate <=> Guanine + 5-Phospho-alpha-D-ribose 1-diphosphate (R01229, EC 2.4.2.8). Catalysed by hypoxanthine phosphoribosyltransferase: CBG_19800.
* GDP => GMP. GDP + H2O <=> GMP + Orthophosphate (R00328, EC 3.6.1.6). Catalysed by ectonucleoside triphosphate diphosphohydrolase 5/6: Cbr-uda-1 (CBG_11542); soluble calcium-activated nucleotidase 1: CBG_14198, CBG_16731; ectonucleoside triphosphate diphosphohydrolase 4: Cbr-mig-23 (CBG_14784).
* dGTP => dGMP. dGTP + H2O <=> dGMP + Diphosphate (R01855, EC 3.6.1.-). Catalysed by XTP/dITP diphosphohydrolase: Cbr-hap-1 (CBG_21178).
* dGMP <=> Deoxyguanosine. dGMP + H2O <=> Deoxyguanosine + Orthophosphate (R01968, EC 3.1.3.5, 3.1.3.89). Catalysed by 5'-nucleotidase: CBG_02038; 5'-deoxynucleotidase: CBG_01514.
* dGMP <=> dGDP. ATP + dGMP <=> ADP + dGDP (R02090, EC 2.7.4.8). Catalysed by guanylate kinase: Cbr-guk-1.
* N6-Succino-2-amino-2'-deoxyadenylate => dZMP. N6-Succino-2-amino-2'-deoxyadenylate <=> dZMP + Fumarate (R12851, EC 4.3.2.2). Catalysed by adenylosuccinate lyase: CBG_21917.
* dZMP => dZDP. dZMP + ATP <=> dZDP + ADP (R12852, EC 2.7.4.8). Catalysed by guanylate kinase: Cbr-guk-1.
* dZDP => dZTP. dZDP + ATP <=> dZTP + ADP (R12853, EC 2.7.4.6). Catalysed by nucleoside-diphosphate kinase: Cbr-ndk-1, CBG_05895.
* Deoxyguanosine <=> Guanine. Deoxyguanosine + Orthophosphate <=> Guanine + 2-Deoxy-D-ribose 1-phosphate (R01969, EC 2.4.2.1). Catalysed by purine-nucleoside phosphorylase: CBG_13501, CBG_16977.
* Guanosine 3',5'-bis(diphosphate) <=> GDP. Guanosine 3',5'-bis(diphosphate) + H2O <=> GDP + Diphosphate (R00336, EC 3.1.7.2). Catalysed by guanosine-3',5'-bis(diphosphate) 3'-pyrophosphohydrolase: CBG_19806.
* GTP => 3',5'-Cyclic GMP. GTP <=> 3',5'-Cyclic GMP + Diphosphate (R00434, EC 4.6.1.1, 4.6.1.2). Catalysed by guanylate cyclase, other: Cbr-gcy-1 (CBG_00847), Cbr-gcy-5 (CBG_00850), Cbr-gcy-23 (CBG_01631), Cbr-gcy-31 (CBG_02110), Cbr-gcy-12 (CBG_02368), Cbr-gcy-14 (CBG_04537), CBG_06559, Cbr-gcy-34 (CBG_06726), Cbr-gcy-8 (CBG_17711), Cbr-gcy-15 (CBG_19543), Cbr-gcy-33 (CBG_23350), Cbr-gcy-18 (CBG_24374), CBG_25458; adenylate cyclase 9: Cbr-acy-1; guanylate cyclase soluble subunit beta: CBG_04937, Cbr-gcy-36 (CBG_07710), Cbr-gcy-35 (CBG_20390); atrial natriuretic peptide receptor 1: Cbr-gcy-17 (CBG_03898), Cbr-gcy-28 (CBG_14865).
* 3',5'-Cyclic GMP => GMP. 3',5'-Cyclic GMP + H2O <=> GMP (R01234, EC 3.1.4.17, 3.1.4.35). Catalysed by calcium/calmodulin-dependent 3',5'-cyclic nucleotide phosphodiesterase: Cbr-pde-1; retinal rod rhodopsin-sensitive cGMP 3',5'-cyclic phosphodiesterase subunit delta: Cbr-pdl-1 (CBG_13085); cGMP-dependent 3',5'-cyclic phosphodiesterase: Cbr-pde-2; cAMP and cAMP-inhibited cGMP 3',5'-cyclic phosphodiesterase 10: Cbr-pde-5.
* GTP => P1,P4-Bis(5'-guanosyl) tetraphosphate. P1,P4-Bis(5'-guanosyl) tetraphosphate + H2O <=> GTP + GMP (R01232, EC 3.6.1.17). Catalysed by bis(5'-nucleosidyl)-tetraphosphatase: Cbr-ndx-4.
* IDP <=> ITP. ATP + IDP <=> ADP + ITP (R00722, EC 2.7.4.6). Catalysed by nucleoside-diphosphate kinase: Cbr-ndk-1, CBG_05895.
* ITP => IMP. ITP + H2O <=> IMP + Diphosphate (R00720, EC 3.6.1.66). Catalysed by XTP/dITP diphosphohydrolase: Cbr-hap-1.
* IDP => IMP. IDP + H2O <=> IMP + Orthophosphate (R00961, EC 3.6.1.6). Catalysed by ectonucleoside triphosphate diphosphohydrolase 5/6: Cbr-uda-1; soluble calcium-activated nucleotidase 1: CBG_14198, CBG_16731; ectonucleoside triphosphate diphosphohydrolase 4: Cbr-mig-23.
* ADP-ribose => D-Ribose 5-phosphate. ADP-ribose + H2O <=> AMP + D-Ribose 5-phosphate (R01054, EC 3.6.1.13). Catalysed by ADP-ribose diphosphatase: Cbr-ndx-6 (CBG_02384).
* alpha-D-Ribose 1-phosphate <=> D-Ribose 5-phosphate (R01057, EC 5.4.2.2, 5.4.2.7). Catalysed by phosphoglucomutase: CBG_02267; phosphoglucomutase / phosphopentomutase: CBG_03574.
* P1,P4-Bis(5'-xanthosyl) tetraphosphate => XTP. P1,P4-Bis(5'-xanthosyl) tetraphosphate + H2O <=> XTP + Xanthosine 5'-phosphate (R02805, EC 3.6.1.17). Catalysed by bis(5'-nucleosidyl)-tetraphosphatase: Cbr-ndx-4.
* XTP => Xanthosine 5'-phosphate. XTP + H2O <=> Xanthosine 5'-phosphate + Diphosphate (R02720, EC 3.6.1.66). Catalysed by XTP/dITP diphosphohydrolase: Cbr-hap-1.
* dIDP <=> dITP. ATP + dIDP <=> ADP + dITP (R03530, EC 2.7.4.6). Catalysed by nucleoside-diphosphate kinase: Cbr-ndk-1, CBG_05895.
* dITP => 2'-Deoxyinosine 5'-phosphate. dITP + H2O <=> 2'-Deoxyinosine 5'-phosphate + Diphosphate (R03531, EC 3.6.1.66). Catalysed by XTP/dITP diphosphohydrolase: Cbr-hap-1.
* Sulfate => Adenylyl sulfate. ATP + Sulfate <=> Diphosphate + Adenylyl sulfate (R00529, EC 2.7.7.4). Catalysed by 3'-phosphoadenosine 5'-phosphosulfate synthase: Cbr-pps-1 (CBG_03405).
* Adenylyl sulfate => 3'-Phosphoadenylyl sulfate. ATP + Adenylyl sulfate <=> ADP + 3'-Phosphoadenylyl sulfate (R00509, EC 2.7.1.25). Catalysed by 3'-phosphoadenosine 5'-phosphosulfate synthase: Cbr-pps-1.

Compounds on the reference map, across all species:
ATP; ADP; CO2; Ammonia; AMP; GDP; Glycine; DNA; GTP; RNA; Glyoxylate; 3'-Phosphoadenylyl sulfate; Adenosine 3',5'-bisphosphate; Sulfate; L-Glutamine; ITP; Urea; IDP; D-Ribose 5-phosphate; 5-Phospho-alpha-D-ribose 1-diphosphate; IMP; dATP; GMP; Adenine; Carbamoyl phosphate; dADP; Oxalate; Adenosine; Adenylyl sulfate; Guanine; Hypoxanthine; dGTP; HCO3-; Inosine; ADP-ribose; Deoxyguanosine; dAMP; dGDP; dGMP; Urate; Xanthine; Guanosine; Allantoate; Deoxyadenosine; 3',5'-Cyclic AMP; (S)-Ureidoglycolate; alpha-D-Ribose 1-phosphate; Xanthosine 5'-phosphate; XTP; Oxalureate; 3',5'-Cyclic GMP; Guanosine 3',5'-bis(diphosphate); P1,P4-Bis(5'-adenosyl)tetraphosphate; P1,P4-Bis(5'-guanosyl) tetraphosphate; dIDP; dITP; 3'-AMP; Oxamate; Xanthosine; (S)-Ureidoglycine; (R)(-)-Allantoin; (S)-Allantoin; 2',3'-Cyclic AMP; N-Formiminoglycine; 5-Phosphoribosylamine; Aminoimidazole ribotide; Adenosine tetraphosphate; Inosine 5'-tetraphosphate; N6-(1,2-Dicarboxyethyl)-AMP; 5'-Phosphoribosylglycinamide; 5-Amino-4-imidazolecarboxyamide; 5'-Phosphoribosyl-N-formylglycinamide; P1,P4-Bis(5'-xanthosyl) tetraphosphate; Guanosine 3'-diphosphate 5'-triphosphate; 2-(Formamido)-N1-(5'-phosphoribosyl)acetamidine; 1-(5'-Phosphoribosyl)-5-amino-4-imidazolecarboxamide; 1-(5'-Phosphoribosyl)-5-formamido-4-imidazolecarboxamide; 1-(5-Phospho-D-ribosyl)-5-amino-4-imidazolecarboxylate; 1-(5'-Phosphoribosyl)-5-amino-4-(N-succinocarboxamide)-imidazole; 5-Aminoimidazole; Deoxyinosine; Urate-3-ribonucleoside; 5-Ureido-4-imidazole carboxylate; 5-Amino-4-imidazole carboxylate; Acetyl adenylate; Guanosine 3'-phosphate; 2',3'-Cyclic GMP; Imidazolone; 2'-Deoxyinosine 5'-phosphate; P1,P3-Bis(5'-adenosyl) triphosphate; 5'-Benzoylphosphoadenosine; 5'-Butyrylphosphoinosine; 5-Hydroxyisourate; 5-Hydroxy-2-oxo-4-ureido-2,5-dihydro-1H-imidazole-5-carboxylate; 5-Carboxyamino-1-(5-phospho-D-ribosyl)imidazole; N6-Succino-2-amino-2'-deoxyadenylate; dZMP; dZDP; dZTP; 8-Hydroxyadenine; 2,8-Dihydroxyadenine

Name of this pathway: Purine metabolism - Caenorhabditis briggsae (nematode)
KEGG pathway cbr00230
Class: Metabolism > Nucleotide metabolism

Modules complete in this genome:
* De novo purine biosynthesis, PRPP + glutamine => IMP (M00048)
* Adenine ribonucleotide biosynthesis, IMP => ADP,ATP (M00049)
* Guanine ribonucleotide biosynthesis, IMP => GDP,GTP (M00050)
* Deoxyribonucleotide biosynthesis, ADP/GDP/CDP/UDP => dATP/dGTP/dCTP/dUTP (M00053)
* PRPP biosynthesis, ribose-5P => PRPP (M00005)
* Adenine ribonucleotide degradation, AMP => Urate (M00958)

Related pathways:
* Pentose phosphate pathway; Arginine biosynthesis; Alanine, aspartate and glutamate metabolism; Glycine, serine and threonine metabolism; Histidine metabolism; Glyoxylate and dicarboxylate metabolism; Thiamine metabolism; Riboflavin metabolism; Folate biosynthesis
